MapMan bin: Protein biosynthesis > ribosome biogenesis > small ribosomal subunit (SSU) > SSU proteome > component RPS23
Species: Populus trichocarpa
Database: MapMan bin assignment (PLAZA 5.0)
Identifier: 17.1.3.1.24
Parent bin: Protein biosynthesis > ribosome biogenesis > small ribosomal subunit (SSU) > SSU proteome

Genes assigned to this bin (4):
- LOC18100230 (40S ribosomal protein S23)
- LOC7457888 (40S ribosomal protein S23)
- LOC7465301 (40S ribosomal protein S23)
- LOC7489626 (40S ribosomal protein S23)
